# Arginine and proline metabolism - Thermus oshimai
KEGG pathway tos00330
Organism: Thermus oshimai (Prokaryotes > Bacteria > Deinococcota > Thermus)
Genes are placed on KEGG's reference pathway by orthology. The organism may not use every step.
Class: Metabolism > Amino acid metabolism

## Proline biosynthesis, glutamate => proline (module M00015, complete in this genome)
1) L-Glutamate => L-Glutamyl 5-phosphate. ATP + L-Glutamate <=> ADP + L-Glutamyl 5-phosphate (R00239, EC 2.7.2.11). Catalysed by glutamate 5-kinase: Theos_2037.
2) L-Glutamyl 5-phosphate => L-Glutamate 5-semialdehyde. L-Glutamate 5-semialdehyde + Orthophosphate + NADP+ <=> L-Glutamyl 5-phosphate + NADPH + H+ (R03313, EC 1.2.1.41). Catalysed by glutamate-5-semialdehyde dehydrogenase: Theos_2036.
3) L-Glutamate 5-semialdehyde <=> (S)-1-Pyrroline-5-carboxylate. L-Glutamate 5-semialdehyde <=> (S)-1-Pyrroline-5-carboxylate + H2O (R03314). Non-enzymatic.
4) (S)-1-Pyrroline-5-carboxylate <=> L-Proline. L-Proline + NADP+ <=> (S)-1-Pyrroline-5-carboxylate + NADPH + H+ (R01251, EC 1.5.1.2). Catalysed by pyrroline-5-carboxylate reductase: Theos_1337.

## Proline degradation, proline => glutamate (module M00970, complete in this genome)
1) L-Proline => (S)-1-Pyrroline-5-carboxylate. L-Proline + Quinone <=> (S)-1-Pyrroline-5-carboxylate + Hydroquinone (R01253, EC 1.5.5.2). Catalysed by proline dehydrogenase: Theos_1563.
2) (S)-1-Pyrroline-5-carboxylate <=> L-Glutamate 5-semialdehyde. L-Glutamate 5-semialdehyde <=> (S)-1-Pyrroline-5-carboxylate + H2O (R03314). Non-enzymatic.
3) L-Glutamate 5-semialdehyde => L-Glutamate. L-Glutamate 5-semialdehyde + NADP+ + H2O <=> L-Glutamate + NADPH + H+ (R13148, EC 1.2.1.88). Catalysed by 1-pyrroline-5-carboxylate dehydrogenase: Theos_1562.

## Polyamine biosynthesis, arginine => agmatine => putrescine => spermidine (module M00133, partly present)
1) L-Arginine => Agmatine. L-Arginine <=> Agmatine + CO2 (R00566, EC 4.1.1.19). Catalysed by arginine decarboxylase: Theos_0392.
2) Agmatine => Putrescine. Reaction R01157. No gene is listed for this step.
3) New starting compound: S-Adenosyl-L-methionine => S-Adenosylmethioninamine. S-Adenosyl-L-methionine + H+ <=> S-Adenosylmethioninamine + CO2 (R00178, EC 4.1.1.50). Catalysed by S-adenosylmethionine decarboxylase: Theos_0601, Theos_1662.
4) S-Adenosylmethioninamine + Putrescine => Spermidine. S-Adenosylmethioninamine + Putrescine <=> 5'-Methylthioadenosine + Spermidine (R01920, EC 2.5.1.16). Catalysed by spermidine synthase: Theos_0600.

## Further reactions
  N4-Acetylaminobutanal => 4-Acetamidobutanoate. N4-Acetylaminobutanal + NAD+ + H2O <=> 4-Acetamidobutanoate + NADH + H+ (R05050, EC 1.2.1.3). Catalysed by aldehyde dehydrogenase (NAD+): Theos_1541.
  (S)-1-Pyrroline-5-carboxylate <=> L-Proline. L-Proline + NAD+ <=> (S)-1-Pyrroline-5-carboxylate + NADH + H+ (R01248, EC 1.5.1.2). Catalysed by pyrroline-5-carboxylate reductase: Theos_1337.
  L-Arginine => L-Ornithine. L-Arginine + H2O <=> L-Ornithine + Urea (R00551, EC 3.5.3.1). Catalysed by arginase: Theos_0676.
  4-Aminobutyraldehyde => 4-Aminobutanoate. 4-Aminobutyraldehyde + NADP+ + H2O <=> 4-Aminobutanoate + NADPH + H+ (R01986, EC 1.2.1.3). Catalysed by aldehyde dehydrogenase (NAD+): Theos_1541.
  4-Aminobutyraldehyde => 4-Aminobutanoate. 4-Aminobutyraldehyde + NAD+ + H2O <=> 4-Aminobutanoate + NADH + H+ (R02549, EC 1.2.1.3). Catalysed by aldehyde dehydrogenase (NAD+): Theos_1541.
  Putrescine => 4-Aminobutyraldehyde. Putrescine + 2-Oxoglutarate <=> 4-Aminobutyraldehyde + L-Glutamate (R01155, EC 2.6.1.82). Catalysed by putrescine aminotransferase: Theos_0923.
  N1-(3-Aminopropyl)agmatine => Urea + Spermidine. N1-(3-Aminopropyl)agmatine + H2O <=> Spermidine + Urea (R10347, EC 3.5.3.24). Catalysed by N1-aminopropylagmatine ureohydrolase: Theos_1493.
  L-Glutamate 5-semialdehyde => L-Glutamate. L-Glutamate 5-semialdehyde + NAD+ + H2O <=> L-Glutamate + NADH + H+ (R00245, EC 1.2.1.88). Catalysed by 1-pyrroline-5-carboxylate dehydrogenase: Theos_1562.
  (S)-1-Pyrroline-5-carboxylate => L-Glutamate. (S)-1-Pyrroline-5-carboxylate + NAD+ + 2 H2O <=> L-Glutamate + NADH + H+ (R00707, EC 1.2.1.88). Catalysed by 1-pyrroline-5-carboxylate dehydrogenase: Theos_1562.
  L-1-Pyrroline-3-hydroxy-5-carboxylate => Hydroxyproline. Hydroxyproline + NAD+ <=> L-1-Pyrroline-3-hydroxy-5-carboxylate + NADH + H+ (R03291, EC 1.5.1.2). Catalysed by pyrroline-5-carboxylate reductase: Theos_1337.
  L-1-Pyrroline-3-hydroxy-5-carboxylate => Hydroxyproline. Hydroxyproline + NADP+ <=> L-1-Pyrroline-3-hydroxy-5-carboxylate + NADPH + H+ (R03293, EC 1.5.1.2). Catalysed by pyrroline-5-carboxylate reductase: Theos_1337.
  L-4-Hydroxyglutamate semialdehyde => L-erythro-4-Hydroxyglutamate. L-erythro-4-Hydroxyglutamate + NADH + H+ <=> L-4-Hydroxyglutamate semialdehyde + NAD+ + H2O (R05051, EC 1.2.1.88). Catalysed by 1-pyrroline-5-carboxylate dehydrogenase: Theos_1562.
  L-erythro-4-Hydroxyglutamate => (4R)-4-Hydroxy-2-oxoglutarate. L-erythro-4-Hydroxyglutamate + 2-Oxoglutarate <=> (4R)-4-Hydroxy-2-oxoglutarate + L-Glutamate (R05052, EC 2.6.1.1). Catalysed by aspartate aminotransferase: Theos_0196.
  (4R)-4-Hydroxy-2-oxoglutarate => Glyoxylate + Pyruvate. (4R)-4-Hydroxy-2-oxoglutarate <=> Pyruvate + Glyoxylate (R00471, EC 4.1.3.16). Catalysed by 4-hydroxy-2-oxoglutarate aldolase: Theos_1413.
  L-1-Pyrroline-3-hydroxy-5-carboxylate => L-erythro-4-Hydroxyglutamate. L-1-Pyrroline-3-hydroxy-5-carboxylate + NAD+ + 2 H2O <=> L-erythro-4-Hydroxyglutamate + NADH + H+ (R04444, EC 1.2.1.88). Catalysed by 1-pyrroline-5-carboxylate dehydrogenase: Theos_1562.
  L-1-Pyrroline-3-hydroxy-5-carboxylate => L-erythro-4-Hydroxyglutamate. L-1-Pyrroline-3-hydroxy-5-carboxylate + NADP+ + 2 H2O <=> L-erythro-4-Hydroxyglutamate + NADPH + H+ (R04445, EC 1.2.1.88). Catalysed by 1-pyrroline-5-carboxylate dehydrogenase: Theos_1562.
  Peptide => L-Proline. Peptide + H2O <=> L-Proline + Peptide (R00135, EC 3.4.11.5). Catalysed by proline iminopeptidase: Theos_0189.

## Modules complete in this genome
  Proline biosynthesis, glutamate => proline (M00015)
  Proline degradation, proline => glutamate (M00970)
